# Predicted complex DUOX1-PRELP-PUF60-TTC39A
Organism: Homo sapiens
Complex Portal accession: CPX-21162

Components:
PRELP (Prolargin, UniProt P51888)
TTC39A (Tetratricopeptide repeat protein 39A, UniProt Q5SRH9)
DUOX1 (Dual oxidase 1, UniProt Q9NRD9)
PUF60 (Poly(U)-binding-splicing factor PUF60, UniProt Q9UHX1)

hu.MAP: huMAP3_15349.1
Evidence: machine learning method evidence used in automatic assertion (ECO:0008004)